Organism: Klebsiella michiganensis KCTC 1686. Proteins placed by automatic annotation (unreviewed entries).

Sub-pathway: pyruvate and succinate semialdehyde from 4-hydroxyphenylacetate
Step 1 of 7: flavin reductase (NADH) (EC 1.5.1.36). Genes: hpaC (KOX_10010, A0A0H3H5X4)
  a reduced flavin + NAD(+) = an oxidized flavin + NADH + 2 H(+) [RHEA:31303]
Step 7 of 7: 4-hydroxy-2-oxoheptanedioate aldolase (EC 4.1.2.52). Genes: hpcH (KOX_10030, A0A0H3H7W3)
  4-hydroxy-2-oxoheptanedioate = succinate semialdehyde + pyruvate [RHEA:25788]

Pathway: 4-hydroxyphenylacetate degradation (aromatic compound metabolism) in Klebsiella michiganensis KCTC 1686.
